Fatty acid beta-oxidation in Salix brachista

Class: Lipid metabolism. Proteins placed by automatic annotation (unreviewed entries).

Member: enoyl-CoA hydratase (EC 4.2.1.17); 3-hydroxybutyryl-CoA epimerase (EC 5.1.2.3); Delta(3)-Delta(2)-enoyl-CoA isomerase (EC 5.3.3.8). Genes: DKX38_028210 (A0A5N5J8S4), DKX38_014904 (A0A5N5L5J4), DKX38_013456 (A0A5N5LR94), DKX38_003264 (A0A5N5NS54)
  a (3S)-3-hydroxyacyl-CoA = a (2E)-enoyl-CoA + H2O [RHEA:16105]
  a 4-saturated-(3S)-3-hydroxyacyl-CoA = a (3E)-enoyl-CoA + H2O [RHEA:20724]
  (3S)-3-hydroxybutanoyl-CoA = (3R)-3-hydroxybutanoyl-CoA [RHEA:21760]
  a (3E)-enoyl-CoA = a 4-saturated (2E)-enoyl-CoA [RHEA:45228]
  a (3Z)-enoyl-CoA = a 4-saturated (2E)-enoyl-CoA [RHEA:45900]
Other members. Genes: DKX38_000431 (A0A5N5P206)
